Pathway: Glycine, serine and threonine metabolism - Polynucleobacter paludilacus
KEGG pathway ppal00260
Organism: Polynucleobacter paludilacus (Prokaryotes > Bacteria > Betaproteobacteria > Polynucleobacter)
The steps and any description are KEGG's general ones. This genome's genes are matched to them by orthology.
Class: Metabolism > Amino acid metabolism

Threonine biosynthesis, aspartate => homoserine => threonine (module M00018, complete in this genome):
Step 1: L-Aspartate => 4-Phospho-L-aspartate. ATP + L-Aspartate <=> ADP + 4-Phospho-L-aspartate (R00480, EC 2.7.2.4). Catalysed by aspartate kinase: AOC06_04870.
Step 2: 4-Phospho-L-aspartate => L-Aspartate 4-semialdehyde. L-Aspartate 4-semialdehyde + Orthophosphate + NADP+ <=> 4-Phospho-L-aspartate + NADPH + H+ (R02291, EC 1.2.1.11). Catalysed by aspartate-semialdehyde dehydrogenase: asd (AOC06_04265).
Step 3: L-Aspartate 4-semialdehyde <=> L-Homoserine. L-Homoserine + NAD+ <=> L-Aspartate 4-semialdehyde + NADH + H+ (R01773, EC 1.1.1.3). Catalysed by homoserine dehydrogenase: AOC06_06150. Alternatively: L-Homoserine + NADP+ <=> L-Aspartate 4-semialdehyde + NADPH + H+ (R01775, EC 1.1.1.3). Catalysed by homoserine dehydrogenase: AOC06_06150.
Step 4: L-Homoserine => O-Phospho-L-homoserine. ATP + L-Homoserine <=> ADP + O-Phospho-L-homoserine (R01771, EC 2.7.1.39). Catalysed by homoserine kinase type II: AOC06_07065.
Step 5: O-Phospho-L-homoserine => L-Threonine. O-Phospho-L-homoserine + H2O <=> L-Threonine + Orthophosphate (R01466, EC 4.2.3.1). Catalysed by threonine synthase: AOC06_06145.

Serine biosynthesis, glycerate-3P => serine (module M00020, partly present):
Step 1: 3-Phospho-D-glycerate <=> 3-Phosphonooxypyruvate. Reaction R01513. No gene is listed for this step.
Step 2: 3-Phosphonooxypyruvate <=> O-Phospho-L-serine. O-Phospho-L-serine + 2-Oxoglutarate <=> 3-Phosphonooxypyruvate + L-Glutamate (R04173, EC 2.6.1.52). Catalysed by phosphoserine aminotransferase: serC (AOC06_06590).
Step 3: O-Phospho-L-serine => L-Serine. O-Phospho-L-serine + H2O <=> L-Serine + Orthophosphate (R00582, EC 3.1.3.3). Catalysed by phosphoserine phosphatase: serB (AOC06_04635).

Further reactions:
- Glycine <=> L-Serine. 5,10-Methylenetetrahydrofolate + Glycine + H2O <=> Tetrahydrofolate + L-Serine (R00945, EC 2.1.2.1). Catalysed by glycine hydroxymethyltransferase: AOC06_01455.
- L-Serine => Pyruvate. L-Serine <=> Pyruvate + Ammonia (R00220, EC 4.3.1.19). Catalysed by threonine dehydratase: ilvA (AOC06_07875).
- Dihydrolipoylprotein => Lipoylprotein. Dihydrolipoylprotein + NAD+ <=> Lipoylprotein + NADH + H+ (R03815, EC 1.8.1.4). Catalysed by dihydrolipoyl dehydrogenase: lpdA (AOC06_03795), lpdA (AOC06_04970).
- L-Allothreonine => L-2-Amino-3-oxobutanoic acid. L-Allothreonine + NADP+ <=> L-2-Amino-3-oxobutanoic acid + NADPH + H+ (R10851, EC 1.1.1.381). Catalysed by 3-hydroxy acid dehydrogenase / malonic semialdehyde reductase: AOC06_02000.
- L-Threonine => 2-Oxobutanoate. L-Threonine <=> 2-Oxobutanoate + Ammonia (R00996, EC 4.3.1.19). Catalysed by threonine dehydratase: ilvA.
- L-Serine => Phosphatidylserine. CDP-diacylglycerol + L-Serine <=> CMP + Phosphatidylserine (R01800, EC 2.7.8.8). Catalysed by CDP-diacylglycerol---serine O-phosphatidyltransferase: pssA (AOC06_05575).
- L-Serine => L-Tryptophan. L-Serine + Indoleglycerol phosphate <=> L-Tryptophan + D-Glyceraldehyde 3-phosphate + H2O (R02722, EC 4.2.1.20). Catalysed by tryptophan synthase alpha chain: AOC06_04290; tryptophan synthase beta chain: trpB (AOC06_04285).
- D-Glycerate <=> Hydroxypyruvate. D-Glycerate + NAD+ <=> Hydroxypyruvate + NADH + H+ (R01388, EC 1.1.1.81). Catalysed by glyoxylate/hydroxypyruvate/2-ketogluconate reductase: AOC06_06415.
- D-Glycerate <=> Hydroxypyruvate. D-Glycerate + NADP+ <=> Hydroxypyruvate + NADPH + H+ (R01392, EC 1.1.1.79, 1.1.1.81). Catalysed by glyoxylate/hydroxypyruvate/2-ketogluconate reductase: AOC06_06415.
- D-Glycerate => 2-Phospho-D-glycerate. D-Glycerate + ATP <=> 2-Phospho-D-glycerate + ADP (R08572, EC 2.7.1.165). Catalysed by glycerate 2-kinase: AOC06_07820.
- 2-Phospho-D-glycerate <=> 3-Phospho-D-glycerate (R01518, EC 5.4.2.11). Catalysed by 2,3-bisphosphoglycerate-dependent phosphoglycerate mutase: gpmA (AOC06_08120).

Other genes on the map:
- gcvH (AOC06_00130): glycine cleavage system protein GcvH [K02437]

Modules complete in this genome:
- Threonine biosynthesis, aspartate => homoserine => threonine (M00018)
